Heparin biosynthesis in Gouania willdenowi

Class: Glycan metabolism. Proteins placed by automatic annotation (unreviewed entries).

Member: heparosan-N-sulfate-glucuronate 5-epimerase (EC 5.1.3.17). Genes: glceb (A0A8C5NEX6)
  [heparosan-N-sulfate](n) = [heparan-N-sulfate](n) [RHEA:20197]
Member: [heparan sulfate]-glucosamine N-sulfotransferase (EC 2.8.2.8). Genes: ndst1 (A0A8C5DMR4)
  alpha-D-glucosaminyl-[heparan sulfate](n) + 3'-phosphoadenylyl sulfate = N-sulfo-alpha-D-glucosaminyl-[heparan sulfate](n) + adenosine 3',5'-bisphosphate + 2 H(+) [RHEA:21980]
Other members. Genes: ndst2a (A0A8C5GVG7), ndst3 (A0A8C5I7B8)
